Pathway: beta-Lactam resistance - Nitrosospira multiformis
KEGG pathway nmu01501
Organism: Nitrosospira multiformis (Prokaryotes > Bacteria > Betaproteobacteria > Nitrosospira)
Projected from a reference pathway through KEGG orthologs, so not all of it need apply to this organism.
Class: Human Diseases > Drug resistance: antimicrobial

Interactions and regulation (reference wiring, genes placed by orthology):
- Key: -> activation, -| inhibition, => induced expression, =| repressed expression, --- binding, -+- dissociation, ..> indirect effect, -/- lost interaction, ... state change.
- beta-Lactam antibiotics -| Nmul_A2078 [mrcA]; Nmul_A0317 [mrdA]; Nmul_A2500 [ftsI]; the complex of Nmul_A0688 [acrB] group (Nmul_A0688 [acrB], Nmul_A0691 [acrB], Nmul_A0850 [acrB], Nmul_A1727 [acrB]) + Nmul_A0689 [acrA] group (Nmul_A0689 [acrA], Nmul_A0692 [acrA], Nmul_A0849 [acrA], Nmul_A1728 [acrA]) + Nmul_A2283 [tolC] group (Nmul_A2283 [tolC], Nmul_A0690 [oprM], Nmul_A0851 [oprM], Nmul_A1726 [oprM], Nmul_A1840 [oprM])
- beta-Lactam antibiotics -> Nmul_A0223 [ampG] (indirect effect)
- Nmul_A0223 [ampG] -> Nmul_A1761 [nagZ] (indirect effect)

Genes:
- Nmul_A0223: Major facilitator superfamily MFS_1 [K08218]
- Nmul_A1761: Beta-N-acetylhexosaminidase [K01207; EC 3.2.1.52]
- Nmul_A0689: Secretion protein HlyD [K03585]
- Nmul_A0692: Secretion protein HlyD [K03585]
- Nmul_A0849: Secretion protein HlyD [K03585]
- Nmul_A1728: Secretion protein HlyD [K03585]
- Nmul_A0688: Hydrophobe/amphiphile efflux-1 HAE1 [K18138]
- Nmul_A0691: Hydrophobe/amphiphile efflux-1 HAE1 [K18138]
- Nmul_A0850: Hydrophobe/amphiphile efflux-1 HAE1 [K18138]
- Nmul_A1727: Hydrophobe/amphiphile efflux-1 HAE1 [K18138]
- Nmul_A0690: RND efflux system, outer membrane lipoprotein, NodT [K18139]
- Nmul_A0851: RND efflux system, outer membrane lipoprotein, NodT [K18139]
- Nmul_A1726: RND efflux system, outer membrane lipoprotein, NodT [K18139]
- Nmul_A1840: RND efflux system, outer membrane lipoprotein, NodT [K18139]
- Nmul_A2283: Type I secretion outer membrane protein, TolC [K12340]
- Nmul_A2078: Penicillin-binding protein 1A [K05366; EC 2.4.99.28, 3.4.16.4]
- Nmul_A0317: cell elongation-specific peptidoglycan D,D-transpeptidase [K05515; EC 3.4.16.4]
- Nmul_A2500: peptidoglycan synthetase FtsI [K03587; EC 3.4.16.4]
